# Glyoxylate and dicarboxylate metabolism - Halioglobus maricola
KEGG pathway halc00630
Organism: Halioglobus maricola (Prokaryotes > Bacteria > other Gammaproteobacteria > Halioglobus)
The steps and any description are KEGG's general ones. This genome's genes are matched to them by orthology.
Class: Metabolism > Carbohydrate metabolism

Glyoxylate cycle (module M00012, complete in this genome):
1) Acetyl-CoA + Oxaloacetate <=> Citrate. Citrate + CoA <=> Acetyl-CoA + H2O + Oxaloacetate (R00351, EC 2.3.3.1). Catalysed by citrate synthase: gltA (EY643_10535), EY643_17835.
2) Citrate <=> cis-Aconitate. Citrate <=> cis-Aconitate + H2O (R01325, EC 4.2.1.3). Catalysed by aconitate hydratase 2 / 2-methylisocitrate dehydratase: EY643_11185.
3) cis-Aconitate <=> Isocitrate. Isocitrate <=> cis-Aconitate + H2O (R01900, EC 4.2.1.3). Catalysed by aconitate hydratase 2 / 2-methylisocitrate dehydratase: EY643_11185.
4) Isocitrate => Glyoxylate. Isocitrate <=> Succinate + Glyoxylate (R00479, EC 4.1.3.1). Catalysed by isocitrate/methylisocitrate lyase: EY643_05305.
5) Acetyl-CoA + Glyoxylate <=> (S)-Malate. (S)-Malate + CoA <=> Acetyl-CoA + H2O + Glyoxylate (R00472, EC 2.3.3.9). Catalysed by malate synthase: EY643_04705.
6) (S)-Malate <=> Oxaloacetate. (S)-Malate + NAD+ <=> Oxaloacetate + NADH + H+ (R00342, EC 1.1.1.37). Catalysed by malate dehydrogenase: EY643_09460.

Photorespiration (module M00532, partly present):
1) D-Ribulose 1,5-bisphosphate => 2-Phosphoglycolate + 3-Phospho-D-glycerate. Reaction R03140. No gene is listed for this step.
2) 2-Phosphoglycolate => Glycolate. 2-Phosphoglycolate + H2O <=> Glycolate + Orthophosphate (R01334, EC 3.1.3.18). Catalysed by phosphoglycolate phosphatase: EY643_10725.
3) Glycolate + Oxygen <=> Glyoxylate + Hydrogen peroxide (R00475, EC 1.1.3.15). Catalysed by glycolate dehydrogenase FAD-linked subunit: EY643_12325; glycolate dehydrogenase FAD-binding subunit: glcE (EY643_12330); glycolate dehydrogenase iron-sulfur subunit: glcF (EY643_12335).
4) Hydrogen peroxide => Oxygen. Reaction R00009. No gene is listed for this step.
5) From the product of step 3: Glyoxylate + L-Glutamate => 2-Oxoglutarate + Glycine. Glycine + 2-Oxoglutarate <=> Glyoxylate + L-Glutamate (R00372, EC 2.6.1.44). Catalysed by alanine-glyoxylate transaminase / serine-glyoxylate transaminase / serine-pyruvate transaminase: EY643_11370.
  Alternative to step 5: Glyoxylate => Glycine. L-Alanine + Glyoxylate <=> Pyruvate + Glycine (R00369, EC 2.6.1.44). Catalysed by alanine-glyoxylate transaminase / serine-glyoxylate transaminase / serine-pyruvate transaminase: EY643_11370.
6) Glycine => L-Serine. 5,10-Methylenetetrahydrofolate + Glycine + H2O <=> Tetrahydrofolate + L-Serine (R00945, EC 2.1.2.1). Catalysed by glycine hydroxymethyltransferase: EY643_02805.
7) L-Serine + Glyoxylate <=> Hydroxypyruvate + Glycine (R00588, EC 2.6.1.45). Catalysed by alanine-glyoxylate transaminase / serine-glyoxylate transaminase / serine-pyruvate transaminase: EY643_11370.
8) Hydroxypyruvate => D-Glycerate. D-Glycerate + NAD+ <=> Hydroxypyruvate + NADH + H+ (R01388, EC 1.1.1.26). Catalysed by glyoxylate reductase: EY643_18235.
9) D-Glycerate => 3-Phospho-D-glycerate. ATP + D-Glycerate <=> ADP + 3-Phospho-D-glycerate (R01514, EC 2.7.1.31). Catalysed by D-glycerate 3-kinase: EY643_14305.
10) From the product of step 7: Glycine => Ammonia. Glycine + Tetrahydrofolate + NAD+ <=> 5,10-Methylenetetrahydrofolate + Ammonia + CO2 + NADH + H+ (R01221, EC 1.4.1.27). Catalysed by glycine cleavage system P protein (glycine dehydrogenase): gcvP (EY643_13930); dihydrolipoyl dehydrogenase: lpdA (EY643_10500); glycine cleavage system T protein (aminomethyltransferase): gcvT (EY643_00630); glycine cleavage system H protein: gcvH (EY643_18475).

Propanoyl-CoA metabolism, propanoyl-CoA => succinyl-CoA (module M00741, partly present):
1) Propanoyl-CoA => (S)-Methylmalonyl-CoA. Reaction R01859. No gene is listed for this step.
2) (S)-Methylmalonyl-CoA => (R)-Methylmalonyl-CoA. (R)-Methylmalonyl-CoA <=> (S)-Methylmalonyl-CoA (R02765, EC 5.1.99.1). Catalysed by methylmalonyl-CoA/ethylmalonyl-CoA epimerase: EY643_01215, mce (EY643_10235), EY643_12830.
3) (R)-Methylmalonyl-CoA <=> Succinyl-CoA (R00833, EC 5.4.99.2). Catalysed by methylmalonyl-CoA mutase: EY643_10230.

Further reactions:
  Acetyl-CoA => Acetoacetyl-CoA. 2 Acetyl-CoA <=> CoA + Acetoacetyl-CoA (R00238, EC 2.3.1.9). Catalysed by acetyl-CoA C-acetyltransferase: EY643_06205, EY643_06225, EY643_06780, EY643_09175, EY643_09220, EY643_15320, EY643_15595, EY643_16565, EY643_17540, EY643_17545.
  (R)-3-Hydroxybutanoyl-CoA => Crotonoyl-CoA. (R)-3-Hydroxybutanoyl-CoA <=> Crotonoyl-CoA + H2O (R03027, EC 4.2.1.55). Catalysed by 3-hydroxybutyryl-CoA dehydratase: EY643_07310.
  (2S)-Ethylmalonyl-CoA <=> (2R)-Ethylmalonyl-CoA (R09979, EC 5.1.99.1). Catalysed by methylmalonyl-CoA/ethylmalonyl-CoA epimerase: EY643_01215, mce, EY643_12830.
  Formate <=> CO2. Formate + NAD+ <=> H+ + CO2 + NADH (R00519, EC 1.17.1.9). Catalysed by formate dehydrogenase major subunit: EY643_08150; formate dehydrogenase iron-sulfur subunit: EY643_08145; formate dehydrogenase subunit delta: EY643_08160; formate dehydrogenase subunit gamma: EY643_08140.
  Glycolate => Glyoxylate. Glycolate + Acceptor <=> Glyoxylate + Reduced acceptor (R00476, EC 1.1.99.14). Catalysed by glycolate dehydrogenase FAD-linked subunit: EY643_12325; glycolate dehydrogenase FAD-binding subunit: glcE; glycolate dehydrogenase iron-sulfur subunit: glcF.
  Glycolate <=> Glyoxylate. Glycolate + NAD+ <=> Glyoxylate + NADH + H+ (R00717, EC 1.1.1.26). Catalysed by glyoxylate reductase: EY643_18235.
  L-Glutamate => L-Glutamine. ATP + L-Glutamate + Ammonia <=> ADP + Orthophosphate + L-Glutamine (R00253, EC 6.3.1.2). Catalysed by glutamine synthetase: EY643_00605, EY643_03225, EY643_08050, EY643_17595, EY643_18795.
  Acetate => Acetyl-CoA. ATP + Acetate + CoA <=> AMP + Diphosphate + Acetyl-CoA (R00235, EC 6.2.1.1). Catalysed by acetyl-CoA synthetase: acs (EY643_03595), EY643_06805.
  4-Hydroxy-2-oxoglutarate <=> Pyruvate + Glyoxylate (R00470, EC 4.1.3.42). Catalysed by 2-dehydro-3-deoxyphosphogluconate aldolase / (4S)-4-hydroxy-2-oxoglutarate aldolase: eda (EY643_13450).
  N-Formylderivatives => Formate. 10-Formyltetrahydrofolate + H2O <=> Formate + Tetrahydrofolate (R00944, EC 3.5.1.10). Catalysed by formyltetrahydrofolate deformylase: purU (EY643_07870).

Modules complete in this genome:
  Glyoxylate cycle (M00012)
  Glycine cleavage system (M00621)
